D-alanine biosynthesis in Bulleidia extructa W1219

Class: Amino-acid biosynthesis. Proteins placed by automatic annotation (unreviewed entries).

Sub-pathway: D-alanine from L-alanine
Step 1 of 1: alanine racemase (EC 5.1.1.1). Genes: alr (HMPREF9013_0858, D2MM81)
  L-alanine = D-alanine [RHEA:20249]
